Organism: Lolium perenne
Source: MapMan bin assignment (PLAZA 5.0)

Genes assigned to this bin (1):
- V3.Lp_chr2_0G12186

MapMan bin: RNA biosynthesis > RNA polymerase II-dependent transcription > transcription initiation > SNAP snRNA transcription factor complex > component SNAPC4
Identifier: 15.3.3.7.3
Parent bin: RNA biosynthesis > RNA polymerase II-dependent transcription > transcription initiation > SNAP snRNA transcription factor complex
